Organism: Ramlibacter rhizophilus. Proteins placed by automatic annotation (unreviewed entries).

Sub-pathway: 5-aminolevulinate from L-glutamyl-tRNA(Glu)
Step 1 of 2: glutamyl-tRNA reductase (EC 1.2.1.70). Genes: hemA (EZ242_09450, A0A4Z0BQL2)
  (S)-4-amino-5-oxopentanoate + tRNA(Glu) + NADP(+) = L-glutamyl-tRNA(Glu) + NADPH + H(+) [RHEA:12344]
Step 2 of 2: glutamate-1-semialdehyde 2,1-aminomutase (EC 5.4.3.8). Genes: hemL (EZ242_06615, A0A4Z0BQL1)
  (S)-4-amino-5-oxopentanoate = 5-aminolevulinate [RHEA:14265]

Sub-pathway: coproporphyrinogen-III from 5-aminolevulinate
Step 1 of 4: porphobilinogen synthase (EC 4.2.1.24). Genes: hemB (EZ242_14975, A0A4Z0BG55)
  2 5-aminolevulinate = porphobilinogen + 2 H2O + H(+) [RHEA:24064]
Step 2 of 4: hydroxymethylbilane synthase (EC 2.5.1.61). Genes: hemC (EZ242_21110, A0A4Z0BEJ0)
  4 porphobilinogen + H2O = hydroxymethylbilane + 4 NH4(+) [RHEA:13185]
Step 3 of 4: uroporphyrinogen-III synthase (EC 4.2.1.75). Genes: EZ242_21105 (A0A4Z0BDH9)
  hydroxymethylbilane = uroporphyrinogen III + H2O [RHEA:18965]
Step 4 of 4: uroporphyrinogen decarboxylase (EC 4.1.1.37). Genes: hemE (EZ242_21730, A0A4Z0BD10)
  uroporphyrinogen III + 4 H(+) = coproporphyrinogen III + 4 CO2 [RHEA:19865]

Sub-pathway: protoporphyrinogen-IX from coproporphyrinogen-III (AdoMet route)
Step 1 of 1: coproporphyrinogen dehydrogenase (EC 1.3.98.3). Genes: hemN (EZ242_19055, A0A4Z0BC41)
  coproporphyrinogen III + 2 S-adenosyl-L-methionine = protoporphyrinogen IX + 2 5'-deoxyadenosine + 2 L-methionine + 2 CO2 [RHEA:15425]

Sub-pathway: protoporphyrinogen-IX from coproporphyrinogen-III (O2 route)
Step 1 of 1: coproporphyrinogen oxidase (EC 1.3.3.3). Genes: hemF (EZ242_03545, A0A4Z0C4P0)
  coproporphyrinogen III + O2 + 2 H(+) = protoporphyrinogen IX + 2 CO2 + 2 H2O [RHEA:18257]

Sub-pathway: protoporphyrin-IX from protoporphyrinogen-IX
Step 1 of 1. Genes: EZ242_14970 (A0A4Z0BH97), EZ242_00410 (A0A4Z0C158)
  protoporphyrinogen IX + 3 A = protoporphyrin IX + 3 AH2 [RHEA:62000]

Pathway: protoporphyrin-IX biosynthesis (porphyrin-containing compound metabolism) in Ramlibacter rhizophilus.
